Pathway: Base excision repair - Jeotgalibaca porci
KEGG pathway jpo03410
Organism: Jeotgalibaca porci (Prokaryotes > Bacteria > Bacilli > Jeotgalibaca)
Derived from the reference map by orthology, which does not show that the pathway is active here.
Class: Genetic Information Processing > Replication and repair

## Genes
* nth (G7058_00955): endonuclease III [K10773; EC 3.2.2.-, 4.2.99.18]
* G7058_09880: uracil-DNA glycosylase [K03648; EC 3.2.2.27]
* mutY (G7058_03415): A/G-specific adenine glycosylase [K03575; EC 3.2.2.31]
* mutM (G7058_03060): DNA-formamidopyrimidine glycosylase [K10563; EC 3.2.2.23, 4.2.99.18]
* G7058_05995: DNA-3-methyladenine glycosylase I [K01246; EC 3.2.2.20]
* xth (G7058_09930): exodeoxyribonuclease III [K01142; EC 3.1.11.2]
* G7058_00440: deoxyribonuclease IV [K01151; EC 3.1.21.2]
* polA (G7058_03080): DNA polymerase I [K02335; EC 2.7.7.7]
* recJ (G7058_00510): single-stranded-DNA-specific exonuclease RecJ [K07462; EC 3.1.-.-]
* ligA (G7058_04655): NAD-dependent DNA ligase LigA [K01972; EC 6.5.1.2]
